Pyridoxal 5'-phosphate biosynthesis in Cellulomonas fimi

Class: Cofactor biosynthesis. Proteins placed by automatic annotation (unreviewed entries).

Member: pyridoxal 5'-phosphate synthase (glutamine hydrolyzing) (EC 4.3.3.6). Genes: pdxS (HIR71_07815, A0A7Y0M0C5)
  aldehydo-D-ribose 5-phosphate + D-glyceraldehyde 3-phosphate + L-glutamine = pyridoxal 5'-phosphate + L-glutamate + phosphate + 3 H2O + H(+) [RHEA:31507]
Member: pyridoxal 5'-phosphate synthase (glutamine hydrolyzing) (EC 4.3.3.6); glutaminase (EC 3.5.1.2). Genes: pdxT (HIR71_07825, A0A7Y0LY75)
  aldehydo-D-ribose 5-phosphate + D-glyceraldehyde 3-phosphate + L-glutamine = pyridoxal 5'-phosphate + L-glutamate + phosphate + 3 H2O + H(+) [RHEA:31507]
  L-glutamine + H2O = L-glutamate + NH4(+) [RHEA:15889]
